GMP biosynthesis via salvage pathway in Kushneria sinocarnis

Class: Purine metabolism. Proteins placed by automatic annotation (unreviewed entries).

Sub-pathway: GMP from guanine
Step 1 of 1: hypoxanthine phosphoribosyltransferase (EC 2.4.2.8); xanthine phosphoribosyltransferase (EC 2.4.2.22). Genes: gpt (C7446_0965, A0A420WXS1)
  GMP + diphosphate = guanine + 5-phospho-alpha-D-ribose 1-diphosphate [RHEA:25424]
  IMP + diphosphate = hypoxanthine + 5-phospho-alpha-D-ribose 1-diphosphate [RHEA:17973]
  XMP + diphosphate = xanthine + 5-phospho-alpha-D-ribose 1-diphosphate [RHEA:10800]
